Glycolysis in Gluconacetobacter diazotrophicus PA1 5 ATCC 49037

Genome GCF_000021325.1 (Alphaproteobacteria); 10 of 18 orthologous groups present.

- Glk, Glucokinase (COG0837; EC 2.7.1.2): GDIA_RS17830 (WP_012225271.1, 322 aa)
- Pgi, Glucose-6-phosphate isomerase (COG0166; EC 5.3.1.9): GDIA_RS11850 (WP_012554268.1, 955 aa)
- RbsK, 6-phosphofructokinase, ribokinase family (COG0524; EC 2.7.1.11): GDIA_RS04480 (WP_012553418.1, 292 aa), GDIA_RS06510 (WP_012223305.1, 338 aa), GDIA_RS12185 (WP_012554300.1, 642 aa), GDIA_RS16040 (WP_012227548.1, 316 aa)
- Fba1, Fructose bisphosphate aldolase, class I (COG3588; EC 4.1.2.13): GDIA_RS07565 (WP_012553826.1, 298 aa)
- TpiA, Triosephosphate isomerase (COG0149; EC 5.3.1.1): GDIA_RS00795 (WP_012225564.1, 247 aa)
- GapA, Glyceraldehyde-3-phosphate dehydrogenase (COG0057; EC 1.2.1.12): GDIA_RS02620 (WP_012226190.1, 340 aa)
- Pgk, 3-phosphoglycerate kinase (COG0126; EC 2.7.2.3): GDIA_RS02625 (WP_012226191.1, 407 aa)
- GpmI, Phosphoglycerate mutase, BPG-independent (COG0696; EC 5.4.2.12): GDIA_RS15160 (WP_012227846.1, 516 aa)
- Eno, Enolase (COG0148; EC 4.2.1.11): GDIA_RS00770 (WP_012225559.1, 426 aa)
- PykF, Pyruvate kinase (COG0469; EC 2.7.1.40): GDIA_RS10080 (WP_012224507.1, 479 aa)
Not found in this genome: Hxk (COG5026), OxdD (COG2140), PfkA (COG0205), Pfk2 (COG4809), Fba (COG0191), FbaB (COG1830), GpmA (COG0588), ApgM (COG3635)
